Pathway: Tryptophan metabolism - Exiguobacterium sp. U13-1
KEGG pathway exu00380
Organism: Exiguobacterium sp. U13-1 (Prokaryotes > Bacteria > Bacilli > Exiguobacterium)
Derived from the reference map by orthology, which does not show that the pathway is active here.
Class: Metabolism > Amino acid metabolism

[Reactions]
- L-Tryptophan => L-Formylkynurenine. L-Tryptophan + Oxygen <=> L-Formylkynurenine (R00678, EC 1.13.11.11). Catalysed by tryptophan 2,3-dioxygenase: ESP131_03350.
- L-Formylkynurenine => L-Kynurenine. L-Formylkynurenine + H2O <=> Formate + L-Kynurenine (R01959, EC 3.5.1.9). Catalysed by arylformamidase: ESP131_03345.
- 3-Hydroxy-L-kynurenine => 3-Hydroxyanthranilate. 3-Hydroxy-L-kynurenine + H2O <=> 3-Hydroxyanthranilate + L-Alanine (R02668, EC 3.7.1.3). Catalysed by kynureninase: ESP131_03360.
- 3-Hydroxyanthranilate => Cinnavalininate. 2 3-Hydroxyanthranilate + 4 Oxygen <=> Cinnavalininate + 2 Superoxide + 2 Hydrogen peroxide + 2 H+ (R02670, EC 1.11.1.6). Catalysed by catalase: ESP131_14260.
- Indole-3-acetaldehyde => Indole-3-acetate. Indole-3-acetaldehyde + NAD+ + H2O <=> Indole-3-acetate + NADH + H+ (R02678, EC 1.2.1.3). Catalysed by aldehyde dehydrogenase (NAD+): ESP131_05530, ESP131_04475.
- L-Formylkynurenine => Formylanthranilate. L-Formylkynurenine + H2O <=> Formylanthranilate + L-Alanine (R03936, EC 3.7.1.3). Catalysed by kynureninase: ESP131_03360.
- Formylanthranilate => Anthranilate. Formylanthranilate + H2O <=> Formate + Anthranilate (R00988, EC 3.5.1.9). Catalysed by arylformamidase: ESP131_03345.
- L-Kynurenine => Anthranilate. L-Kynurenine + H2O <=> Anthranilate + L-Alanine (R00987, EC 3.7.1.3). Catalysed by kynureninase: ESP131_03360.
- 3-Hydroxykynurenamine => 4,8-Dihydroxyquinoline. 3-Hydroxykynurenamine + Oxygen <=> 4,8-Dihydroxyquinoline + Ammonia + Hydrogen peroxide (R04907, EC 1.4.3.4). Catalysed by monoamine oxidase: ESP131_10395.
- 2-Oxoadipate => Glutaryl-CoA. 2-Oxoadipate + CoA + NAD+ <=> Glutaryl-CoA + CO2 + NADH + H+ (R01933, EC 1.2.1.-). Catalysed by dihydrolipoyl dehydrogenase: ESP131_04410, ESP131_13365, ESP131_07210; 2-oxoglutarate dehydrogenase E2 component (dihydrolipoamide succinyltransferase): ESP131_11820.
- Acetoacetyl-CoA => Acetyl-CoA. 2 Acetyl-CoA <=> CoA + Acetoacetyl-CoA (R00238, EC 2.3.1.9). Catalysed by acetyl-CoA C-acetyltransferase: ESP131_08400.
- 5-Hydroxy-N-formylkynurenine => 5-Hydroxykynurenine. 5-Hydroxy-N-formylkynurenine + H2O <=> 5-Hydroxykynurenine + Formate (R04911, EC 3.5.1.9). Catalysed by arylformamidase: ESP131_03345.
- 5-Hydroxykynurenamine => 4,6-Dihydroxyquinoline. 5-Hydroxykynurenamine + H2O + Oxygen <=> 4,6-Dihydroxyquinoline + Ammonia + Hydrogen peroxide + H2O (R04908, EC 1.4.3.4). Catalysed by monoamine oxidase: ESP131_10395.
- Serotonin => 5-Hydroxyindoleacetaldehyde. Serotonin + H2O + Oxygen <=> 5-Hydroxyindoleacetaldehyde + Ammonia + Hydrogen peroxide (R02908, EC 1.4.3.4). Catalysed by monoamine oxidase: ESP131_10395.
- 5-Hydroxyindoleacetaldehyde => 5-Hydroxyindoleacetate. 5-Hydroxyindoleacetaldehyde + NAD+ + H2O <=> 5-Hydroxyindoleacetate + H+ + NADH (R04903, EC 1.2.1.3). Catalysed by aldehyde dehydrogenase (NAD+): ESP131_05530, ESP131_04475.
- Tryptamine => Indole-3-acetaldehyde. Tryptamine + H2O + Oxygen <=> Indole-3-acetaldehyde + Ammonia + Hydrogen peroxide (R02173, EC 1.4.3.4). Catalysed by monoamine oxidase: ESP131_10395.
